1,4-dihydroxy-2-naphthoate biosynthesis in Pedococcus dokdonensis

Class: Quinol/quinone metabolism. Proteins placed by automatic annotation (unreviewed entries).

Sub-pathway: 1,4-dihydroxy-2-naphthoate from chorismate
Step 2 of 7: 2-succinyl-5-enolpyruvyl-6-hydroxy-3-cyclohexene-1-carboxylic-acid synthase (EC 2.2.1.9). Genes: menD (SAMN04489867_3597, A0A1H0V0D0)
  isochorismate + 2-oxoglutarate + H(+) = 5-enolpyruvoyl-6-hydroxy-2-succinyl-cyclohex-3-ene-1-carboxylate + CO2 [RHEA:25593]
Step 4 of 7: o-succinylbenzoate synthase (EC 4.2.1.113). Genes: menC (SAMN04489867_3588, A0A1H0V062)
  (1R,6R)-6-hydroxy-2-succinyl-cyclohexa-2,4-diene-1-carboxylate = 2-succinylbenzoate + H2O [RHEA:10196]
Step 6 of 7: 1,4-dihydroxy-2-naphthoyl-CoA synthase (EC 4.1.3.36). Genes: menB (SAMN04489867_3585, A0A1H0V017)
  2-succinylbenzoyl-CoA + H(+) = 1,4-dihydroxy-2-naphthoyl-CoA + H2O [RHEA:26562]
